Organism: Photobacterium chitinilyticum. Proteins placed by automatic annotation (unreviewed entries).

Sub-pathway: CO(2) and NH(3) from urea (urease route)
Step 1 of 1: urease (EC 3.5.1.5). Genes: ureC (EDI28_16345, A0A3S3R864), ureA (EDI28_16335, A0A3S3S021), ureB (EDI28_16340, A0A444JNH3)
  urea + 2 H2O + H(+) = hydrogencarbonate + 2 NH4(+) [RHEA:20557]

Pathway: urea degradation (nitrogen metabolism) in Photobacterium chitinilyticum.
